Organism: Carica papaya
Source: MapMan bin assignment (PLAZA 5.0)

Genes assigned to this bin (1):
- Cpa.g.sc1833.2

MapMan bin: Protein modification > lipidation > glycophosphatidylinositol (GPI) anchor addition > GPI pre-assembly > mannosyltransferase-II (PIG-V)
Identifier: 18.3.4.1.4
Parent bin: Protein modification > lipidation > glycophosphatidylinositol (GPI) anchor addition > GPI pre-assembly
